UDP-alpha-D-glucuronate biosynthesis in Sinorhizobium mexicanum

Class: Nucleotide-sugar biosynthesis. Proteins placed by automatic annotation (unreviewed entries).

Sub-pathway: UDP-alpha-D-glucuronate from UDP-alpha-D-glucose
Step 1 of 1: UDP-glucose 6-dehydrogenase (EC 1.1.1.22). Genes: FKV68_05865 (A0A859QCJ9)
  UDP-alpha-D-glucose + 2 NAD(+) + H2O = UDP-alpha-D-glucuronate + 2 NADH + 3 H(+) [RHEA:23596]
